Glyoxylate cycle in Pontibacter virosus

Class: Carbohydrate metabolism. Proteins placed by automatic annotation (unreviewed entries).

Sub-pathway: (S)-malate from isocitrate
Step 2 of 2: malate synthase (EC 2.3.3.9). Genes: C8E01_11126 (A0A2U1ASL4)
  glyoxylate + acetyl-CoA + H2O = (S)-malate + CoA + H(+) [RHEA:18181]
